Organism: Aneurinibacillus soli. Proteins placed by automatic annotation (unreviewed entries).

Sub-pathway: IMP from hypoxanthine
Step 1 of 1: hypoxanthine phosphoribosyltransferase (EC 2.4.2.8). Genes: hpt (CB4_00284, A0A0U5C3N3)
  GMP + diphosphate = guanine + 5-phospho-alpha-D-ribose 1-diphosphate [RHEA:25424]
  IMP + diphosphate = hypoxanthine + 5-phospho-alpha-D-ribose 1-diphosphate [RHEA:17973]

Pathway: IMP biosynthesis via salvage pathway (purine metabolism) in Aneurinibacillus soli.
